A KEGG organism pathway
Organism: Marinomonas pontica (Prokaryotes > Bacteria > other Gammaproteobacteria > Marinomonas)
Derived from the reference map by orthology, which does not show that the pathway is active here.
Only part of this genome's gene assignments is listed here.

Reaction sequence 1:
1) Choline => Betaine aldehyde. Choline + Acceptor <=> Betaine aldehyde + Reduced acceptor (R01025, EC 1.1.99.1). Catalysed by choline dehydrogenase: betA (MACH16_29380).
2) Betaine aldehyde => Betaine. Betaine aldehyde + NAD+ + H2O <=> Betaine + NADH + 2 H+ (R02565, EC 1.2.1.8). Catalysed by betaine-aldehyde dehydrogenase: betB (MACH16_29370). Alternatively: Betaine aldehyde + NADP+ + H2O <=> Betaine + NADPH + 2 H+ (R02566, EC 1.2.1.8). Catalysed by betaine-aldehyde dehydrogenase: betB.

Reaction sequence 2 (genes listed for only part of it):
1) Tetrahydrofolate <=> 5,10-Methylenetetrahydrofolate. 5,10-Methylenetetrahydrofolate + Glycine + H2O <=> Tetrahydrofolate + L-Serine (R00945, EC 2.1.2.1). Catalysed by glycine hydroxymethyltransferase: glyA2 (MACH16_16640).
2) 5,10-Methylenetetrahydrofolate <=> 5,10-Methenyltetrahydrofolate. 5,10-Methylenetetrahydrofolate + NADP+ <=> 5,10-Methenyltetrahydrofolate + NADPH (R01220, EC 1.5.1.5). Catalysed by methylenetetrahydrofolate dehydrogenase (NADP+) / methenyltetrahydrofolate cyclohydrolase: folD (MACH16_26290).
3) 5,10-Methenyltetrahydrofolate <=> 10-Formyltetrahydrofolate. 5,10-Methenyltetrahydrofolate + H2O <=> 10-Formyltetrahydrofolate + H+ (R01655, EC 3.5.4.9). Catalysed by methylenetetrahydrofolate dehydrogenase (NADP+) / methenyltetrahydrofolate cyclohydrolase: folD.
4) 10-Formyltetrahydrofolate <=> Tetrahydrofolate. Reaction R00943.

Further reactions:
* L-Methionine => S-Adenosyl-L-methionine. Orthophosphate + Diphosphate + S-Adenosyl-L-methionine <=> ATP + L-Methionine + H2O (R00177, EC 2.5.1.6). Catalysed by S-adenosylmethionine synthetase: metK (MACH16_30710).
* 5-Methyltetrahydrofolate <=> Tetrahydrofolate. 5-Methyltetrahydrofolate + L-Homocysteine <=> Tetrahydrofolate + L-Methionine (R00946, EC 2.1.1.13). Catalysed by 5-methyltetrahydrofolate--homocysteine methyltransferase: metH (MACH16_15270).
* Tetrahydrofolate <=> 5,10-Methylenetetrahydrofolate. [Protein]-S8-aminomethyldihydrolipoyllysine + Tetrahydrofolate <=> Dihydrolipoylprotein + 5,10-Methylenetetrahydrofolate + Ammonia (R04125, EC 2.1.2.10). Catalysed by glycine cleavage system T protein (aminomethyltransferase): gcvT (MACH16_16630).
* 5,10-Methylenetetrahydrofolate <=> Dihydrofolate. dUMP + 5,10-Methylenetetrahydrofolate <=> Dihydrofolate + dTMP (R02101, EC 2.1.1.45). Catalysed by thymidylate synthase: thyA (MACH16_26150).
* Dihydrofolate <=> Tetrahydrofolate. Tetrahydrofolate + NAD+ <=> Dihydrofolate + NADH + H+ (R00936, EC 1.5.1.3). Catalysed by dihydrofolate reductase: folA (MACH16_26140); dihydromonapterin reductase / dihydrofolate reductase: MACH16_23260.
* Dihydrofolate <=> Tetrahydrofolate. Tetrahydrofolate + NADP+ <=> Dihydrofolate + NADPH + H+ (R00939, EC 1.5.1.3). Catalysed by dihydrofolate reductase: folA; dihydromonapterin reductase / dihydrofolate reductase: MACH16_23260.
* 5,10-Methenyltetrahydrofolate => Folinic acid. Folinic acid <=> 5,10-Methenyltetrahydrofolate + H2O (R02300, EC 2.1.2.10). Catalysed by glycine cleavage system T protein (aminomethyltransferase): gcvT.
* Folinic acid => 5,10-Methenyltetrahydrofolate. ATP + Folinic acid + H+ <=> ADP + Orthophosphate + 5,10-Methenyltetrahydrofolate (R02301, EC 6.3.3.2). Catalysed by 5-formyltetrahydrofolate cyclo-ligase: MACH16_07770.
* 5,10-Methenyltetrahydrofolate => Tetrahydrofolate. 5'-Phosphoribosylglycinamide + 5,10-Methenyltetrahydrofolate + H2O <=> 5'-Phosphoribosyl-N-formylglycinamide + Tetrahydrofolate (R04326, EC 2.1.2.2). Catalysed by phosphoribosylglycinamide formyltransferase 1: purN (MACH16_19810).
* 10-Formyltetrahydrofolate => Tetrahydrofolate. 10-Formyltetrahydrofolate + H2O <=> Formate + Tetrahydrofolate (R00944, EC 3.5.1.10). Catalysed by formyltetrahydrofolate deformylase: purU1 (MACH16_12260), purU-1 (MACH16_19490).
* 10-Formyltetrahydrofolate <=> Tetrahydrofolate. 10-Formyltetrahydrofolate + 5'-Phosphoribosylglycinamide <=> Tetrahydrofolate + 5'-Phosphoribosyl-N-formylglycinamide (R04325, EC 2.1.2.2). Catalysed by phosphoribosylglycinamide formyltransferase 1: purN.
* 10-Formyltetrahydrofolate <=> Tetrahydrofolate. 10-Formyltetrahydrofolate + 1-(5'-Phosphoribosyl)-5-amino-4-imidazolecarboxamide <=> Tetrahydrofolate + 1-(5'-Phosphoribosyl)-5-formamido-4-imidazolecarboxamide (R04560, EC 2.1.2.3). Catalysed by phosphoribosylaminoimidazolecarboxamide formyltransferase / IMP cyclohydrolase: purH (MACH16_21380).
* Folate => Tetrahydrofolate. Tetrahydrofolate + 2 NAD+ <=> Folate + 2 NADH + 2 H+ (R00937, EC 1.5.1.3). Catalysed by dihydrofolate reductase: folA.
* Folate => Tetrahydrofolate. Tetrahydrofolate + 2 NADP+ <=> Folate + 2 NADPH + 2 H+ (R00940, EC 1.5.1.3). Catalysed by dihydrofolate reductase: folA.
* Folate <=> Dihydrofolate. Dihydrofolate + NAD+ <=> Folate + NADH + H+ (R02235, EC 1.5.1.3). Catalysed by dihydrofolate reductase: folA.
* Folate <=> Dihydrofolate. Dihydrofolate + NADP+ <=> Folate + NADPH + H+ (R02236, EC 1.5.1.3). Catalysed by dihydrofolate reductase: folA.

Other genes on the map:
* gcvP (MACH16_16660): glycine dehydrogenase (decarboxylating) [K00281; EC 1.4.4.2]
* MACH16_00730: hypothetical protein [K00382; EC 1.8.1.4]
* lpdG (MACH16_19700): dihydrolipoyl dehydrogenase [K00382; EC 1.8.1.4]
* gcvH (MACH16_16650): glycine cleavage system H protein [K02437]

The pathway described above: One carbon pool by folate - Marinomonas pontica
KEGG pathway mpon00670
Class: Metabolism > Metabolism of cofactors and vitamins

Modules complete in this genome:
* Betaine biosynthesis, choline => betaine (M00555)
* Glycine cleavage system (M00621)
